Organism: Beta vulgaris
Source: MapMan bin assignment (PLAZA 5.0)

Genes assigned to this bin (1):
- EL10Ac6g14949

MapMan bin: Cellular respiration > oxidative phosphorylation > cytochrome c oxidase complex > core components > component COX6a
Identifier: 2.4.5.1.6
Parent bin: Cellular respiration > oxidative phosphorylation > cytochrome c oxidase complex > core components
